Pyrimidine biosynthesis in Sulfolobus acidocaldarius DSM 639

Genome GCF_000012285.1 (Crenarchaeota); 8 of 10 orthologous groups present.

- PyrB, Asparta (COG0540; Hte carbamoyltransferase, catalytic subunit): SACI_RS07615 (WP_011278411.1, 299 aa)
- AllB, Dihydroorotase (COG0044; EC 3.5.2.3): SACI_RS07600 (WP_011278408.1, 389 aa)
  (S)-dihydroorotate + H2O = N-carbamoyl-L-aspartate + H(+)
- PyrD, Dihydroorotate dehydrogenase (COG0167; EC 1.3.5.2): SACI_RS07595 (WP_011278407.1, 291 aa)
  (S)-dihydroorotate + a quinone = orotate + a quinol
- PyrE, Orotate phosphoribosyltransferase (COG0461; EC 2.4.2.10): SACI_RS07620 (WP_011278412.1, 197 aa)
  orotidine 5'-phosphate + diphosphate = orotate + 5-phospho-alpha-D-ribose 1-diphosphate
- PyrF, Orotidine-5'-phosphate decarboxylase (COG0284; EC 4.1.1.23): SACI_RS07625 (WP_011278413.1, 219 aa)
  orotidine 5'-phosphate + H(+) = UMP + CO2
- PyrH, Uridylate kinase (COG0528; EC 2.7.4.22): SACI_RS06245 (WP_011278146.1, 227 aa)
  UMP + ATP = UDP + ADP
- Ndk, Nucleoside diphosphate kinase (COG0105; EC 2.7.4.6): SACI_RS03310 (WP_011277578.1, 145 aa)
  (1) a ribonucleoside 5'-diphosphate + ATP = a ribonucleoside 5'-triphosphate + ADP. (2) a 2'-deoxyribonucleoside 5'-diphosphate + ATP = a 2'-deoxyribonucleoside 5'-triphosphate + ADP
- PyrG, CTP synthase (UTP-ammonia lyase) (COG0504; EC 6.3.4.2): SACI_RS03835 (WP_011277673.1, 529 aa)
  UTP + L-glutamine + ATP + H2O = CTP + L-glutamate + ADP + phosphate + 2 H(+)
Not found in this genome: PyrC (COG0418), Adk (COG0563)
